A KEGG organism pathway
Organism: Arabidopsis lyrata (lyrate rockcress) (Eukaryotes > Plants > Eudicots > Mustard family)
The steps and any description are KEGG's general ones. This genome's genes are matched to them by orthology.

[Reaction sequence 1]
1. L-Glutamate => gamma-L-Glutamyl-L-cysteine. ATP + L-Glutamate + L-Cysteine <=> ADP + Orthophosphate + gamma-L-Glutamyl-L-cysteine (R00894, EC 6.3.2.2). Catalysed by glutamate---cysteine ligase: 9303803, 9305861, 9312945.
2. gamma-L-Glutamyl-L-cysteine => Glutathione. ATP + gamma-L-Glutamyl-L-cysteine + Glycine <=> ADP + Orthophosphate + Glutathione (R00497, EC 6.3.2.3). Catalysed by glutathione synthase: 9308343.

[Further reactions]
* gamma-L-Glutamyl-L-cysteine => L-Cysteine + 5-Oxoproline. gamma-L-Glutamyl-L-cysteine <=> 5-Oxoproline + L-Cysteine (R02743, EC 4.3.2.9). Catalysed by gamma-glutamylcyclotransferase, plant: 9305409, 9310372, 9327358.
* 5-Oxoproline => L-Glutamate. ATP + 5-Oxoproline + 2 H2O <=> ADP + Orthophosphate + L-Glutamate (R00251, EC 3.5.2.9). Catalysed by 5-oxoprolinase (ATP-hydrolysing): 9306641.
* NADPH + Glutathione disulfide => NADP+ + Glutathione. 2 Glutathione + NADP+ <=> Glutathione disulfide + NADPH + H+ (R00115, EC 1.8.1.7). Catalysed by glutathione reductase (NADPH): 9314062, 9319546.
* Glutathione => Glutathione disulfide. Hydrogen peroxide + 2 Glutathione <=> Glutathione disulfide + 2 H2O (R00274, EC 1.11.1.9). Catalysed by glutathione peroxidase: 9316106, 9322467, 9315403, 9303347, 9298370, 9308674, 9316717, 9312774, 9316413.
* Glutathione => Cys-Gly + L-Glutamate. Glutathione + H2O <=> Cys-Gly + L-Glutamate (R00494, EC 3.4.19.13). Catalysed by gamma-glutamyltranspeptidase / glutathione hydrolase / leukotriene-C4 hydrolase: 9304993, 9302945, 9303493.
* Cys-Gly => Glycine + L-Cysteine. Cys-Gly + H2O <=> L-Cysteine + Glycine (R00899, EC 3.4.11.1, 3.4.11.2). Catalysed by leucyl aminopeptidase: 9303393, 9303394, 9316627; aminopeptidase N: 9322452.
* Glutathione <=> Glutathione disulfide. Dehydroascorbate + 2 Glutathione <=> Glutathione disulfide + Ascorbate (R01108, EC 1.8.5.1). Catalysed by glutathione dehydrogenase/transferase: 9323647, 110227884, 9326409, 9304537.
* Glutathione + L-Amino acid => (5-L-Glutamyl)-L-amino acid + Cys-Gly. Glutathione + L-Amino acid <=> Cys-Gly + (5-L-Glutamyl)-L-amino acid (R01262, EC 2.3.2.2). Catalysed by gamma-glutamyltranspeptidase / glutathione hydrolase / leukotriene-C4 hydrolase: 9304993, 9302945, 9303493.
* (5-L-Glutamyl)-L-amino acid <=> 5-Oxoproline + L-Amino acid (R03749, EC 4.3.2.9). Catalysed by gamma-glutamylcyclotransferase, plant: 9305409, 9310372, 9327358.
* RX + Glutathione => R-S-Glutathione. RX + Glutathione <=> Halide + R-S-Glutathione (R03522, EC 2.5.1.18). Catalysed by glutathione S-transferase: 9315282, 9317204, 110230996, 110230997, 9325251, 9317114, 9324521, 9298474, 110230729, 9325252, 9311248, 9317113, 9318346, 9317120, 9324253, 9317116, 9315350, 9323612, 9325250, 110226701, 9330284, 9299186, 9304679, 9328198, 9328199, 9327828, 9329416, 9309134, 9308902, 9326271, 9329001, 9311693, 9312352, 9312758, 9307824, 110227471, 9299179, 9316388, 9324256, 9326270, 9328200, 9328201, 9302567, 9320791, 9328624, 9328625, 9317117, 9317118, 9317121, 110224229; glutathione dehydrogenase/transferase: 9323647, 110227884, 9326409, 9304537.
* R-S-Glutathione => R-S-Cysteinylglycine + L-Glutamate. R-S-Glutathione + H2O <=> R-S-Cysteinylglycine + L-Glutamate (R03916, EC 2.3.2.2). Catalysed by gamma-glutamyltranspeptidase / glutathione hydrolase / leukotriene-C4 hydrolase: 9304993, 9302945, 9303493.
* R-S-Cysteinylglycine => S-Substituted L-cysteine + Glycine. R-S-Cysteinylglycine + H2O <=> S-Substituted L-cysteine + Glycine (R04951, EC 3.4.11.1, 3.4.11.2). Catalysed by leucyl aminopeptidase: 9303393, 9303394, 9316627; aminopeptidase N: 9322452.
* Glutathione => Glutathione disulfide. 2 Glutathione + ROOH <=> Glutathione disulfide + H2O + ROH (R12578, EC 1.11.1.27). Catalysed by peroxiredoxin 6: 9330158.
* Tryparedoxin => Tryparedoxin disulfide. 2'-Deoxyribonucleoside diphosphate + Tryparedoxin disulfide + H2O <=> Ribonucleoside diphosphate + Tryparedoxin (R08363, EC 1.17.4.1). Catalysed by ribonucleoside-diphosphate reductase subunit M1: 9314640, 9324272, 9302917; ribonucleoside-diphosphate reductase subunit M2: 9313084, 9321638, 9306735.
* Trypanothione => Trypanothione disulfide. 2'-Deoxyribonucleoside diphosphate + Trypanothione disulfide + H2O <=> Ribonucleoside diphosphate + Trypanothione (R08364, EC 1.17.4.1). Catalysed by ribonucleoside-diphosphate reductase subunit M1: 9314640, 9324272, 9302917; ribonucleoside-diphosphate reductase subunit M2: 9313084, 9321638, 9306735.
* NADP+ => NADPH. Isocitrate + NADP+ <=> 2-Oxoglutarate + CO2 + NADPH + H+ (R00267, EC 1.1.1.42). Catalysed by isocitrate dehydrogenase: 9323052, 9330628, 9309747.
* NADP+ => NADPH. 6-Phospho-D-gluconate + NADP+ <=> D-Ribulose 5-phosphate + CO2 + NADPH + H+ (R01528, EC 1.1.1.44). Catalysed by 6-phosphogluconate dehydrogenase: 9318292, 9304654, 9323978.
* NADP+ => NADPH. beta-D-Glucose 6-phosphate + NADP+ <=> D-Glucono-1,5-lactone 6-phosphate + NADPH + H+ (R02736, EC 1.1.1.363, 1.1.1.49). Catalysed by glucose-6-phosphate 1-dehydrogenase: 9313103, 9328567, 9306520, 9326778, 9307617, 9304711.
* Ascorbate => Dehydroascorbate. Ascorbate + Hydrogen peroxide <=> Dehydroascorbate + 2 H2O (R00644, EC 1.11.1.11). Catalysed by L-ascorbate peroxidase: 9318697, 9303168, 9305354, 9303117, 9325208, 9310603, 9322135, 9322136, 9328486.
* Putrescine => Spermidine. S-Adenosylmethioninamine + Putrescine <=> 5'-Methylthioadenosine + Spermidine (R01920, EC 2.5.1.16). Catalysed by spermidine synthase: 9300300, 9324830, 9329369.
* Cadaverine => Aminopropylcadaverine. S-Adenosylmethioninamine + Cadaverine <=> 5'-Methylthioadenosine + Aminopropylcadaverine (R08359, EC 2.5.1.16). Catalysed by spermidine synthase: 9300300, 9324830, 9329369.

[Compounds on the reference map, across all species]
NADPH; NADP+; Acetyl-CoA; L-Glutamate; Glycine; Glutathione; Ascorbate; L-Ornithine; L-Cysteine; Glutathione disulfide; Putrescine; L-Amino acid; Spermidine; gamma-L-Glutamyl-L-cysteine; Spermine; RX; Cys-Gly; Cadaverine; 5-Oxoproline; Trypanothione; R-S-Glutathione; Trypanothione disulfide; Bis-gamma-glutamylcystine; (5-L-Glutamyl)-L-amino acid; Dehydroascorbate; S-Substituted L-cysteine; S-Substituted N-acetyl-L-cysteine; R-S-Cysteinylglycine; Glutathionylspermidine; Glutathionylspermine; Bis(glutathionyl)spermine; Bis(glutathionyl)spermine disulfide; Aminopropylcadaverine; Glutathionylaminopropylcadaverine; Homotrypanothione; Homotrypanothione disulfide; Tryparedoxin; Tryparedoxin disulfide

This pathway is Glutathione metabolism - Arabidopsis lyrata (lyrate rockcress).
KEGG pathway aly00480
Class: Metabolism > Metabolism of other amino acids

[Modules complete in this genome]
* Glutathione biosynthesis, glutamate => glutathione (M00118)

[Related pathways]
* Arginine biosynthesis; Alanine, aspartate and glutamate metabolism; Cysteine and methionine metabolism; Taurine and hypotaurine metabolism; Cyanoamino acid metabolism
